MapMan bin: DNA damage response > DNA damage sensing and signalling > ATR pathway > 9-1-1 DNA damage sensor complex > component RAD1-LIKE
Species: Glycine max
Database: MapMan bin assignment (MapMan store resource 533)
Identifier: 14.1.2.1.2
Parent bin: DNA damage response > DNA damage sensing and signalling > ATR pathway > 9-1-1 DNA damage sensor complex

Genes assigned to this bin (1):
- LOC100805068 (uncharacterized LOC100805068)
